L-tryptophan degradation via kynurenine pathway in Haemonchus contortus

Class: Amino-acid degradation. Proteins placed by automatic annotation (unreviewed entries).

Sub-pathway: L-kynurenine from L-tryptophan
Step 1 of 2: tryptophan 2,3-dioxygenase (EC 1.13.11.11). Genes: A0A7I5E8S2
  L-tryptophan + O2 = N-formyl-L-kynurenine [RHEA:24536]
